A KEGG organism pathway
Organism: Marinobacter salinisoli (Prokaryotes > Bacteria > other Gammaproteobacteria > Marinobacter)
The steps and any description are KEGG's general ones. This genome's genes are matched to them by orthology.

[Reaction sequence 1]
1. Acetyl-CoA + Oxaloacetate <=> Citrate. Citrate + CoA <=> Acetyl-CoA + H2O + Oxaloacetate (R00351, EC 2.3.3.1, 2.3.3.5). Catalysed by citrate synthase: gltA (LPB19_12760); 2-methylcitrate synthase: prpC (LPB19_10620).
2. Citrate <=> Isocitrate. Citrate <=> cis-Aconitate + H2O (R01325, EC 4.2.1.3). Catalysed by aconitate hydratase: acnA (LPB19_02640); aconitate hydratase 2 / 2-methylisocitrate dehydratase: LPB19_09695. Then: Isocitrate <=> cis-Aconitate + H2O (R01900, EC 4.2.1.3). Catalysed by aconitate hydratase: acnA; aconitate hydratase 2 / 2-methylisocitrate dehydratase: LPB19_09695. Alternatively: Citrate <=> Isocitrate (R01324, EC 4.2.1.3). Catalysed by aconitate hydratase: acnA; aconitate hydratase 2 / 2-methylisocitrate dehydratase: LPB19_09695.
3. Isocitrate => 2-Oxoglutarate. Isocitrate + NADP+ <=> Oxalosuccinate + NADPH + H+ (R01899, EC 1.1.1.42). Catalysed by isocitrate dehydrogenase: LPB19_04285. Then: Oxalosuccinate <=> 2-Oxoglutarate + CO2 (R00268, EC 1.1.1.42). Catalysed by isocitrate dehydrogenase: LPB19_04285. Alternatively: Isocitrate + NADP+ <=> 2-Oxoglutarate + CO2 + NADPH + H+ (R00267, EC 1.1.1.42). Catalysed by isocitrate dehydrogenase: LPB19_04285.
4. 2-Oxoglutarate + Enzyme N6-(lipoyl)lysine => [Dihydrolipoyllysine-residue succinyltransferase] S-succinyldihydrolipoyllysine. 2-Oxoglutarate + Thiamin diphosphate <=> 3-Carboxy-1-hydroxypropyl-ThPP + CO2 (R00621, EC 1.2.4.2). Catalysed by 2-oxoglutarate dehydrogenase E1 component: LPB19_12735. Then: 3-Carboxy-1-hydroxypropyl-ThPP + Enzyme N6-(lipoyl)lysine <=> [Dihydrolipoyllysine-residue succinyltransferase] S-succinyldihydrolipoyllysine + Thiamin diphosphate (R03316, EC 1.2.4.2). Catalysed by 2-oxoglutarate dehydrogenase E1 component: LPB19_12735. Alternatively: 2-Oxoglutarate + Enzyme N6-(lipoyl)lysine <=> [Dihydrolipoyllysine-residue succinyltransferase] S-succinyldihydrolipoyllysine + CO2 (R01700, EC 1.2.4.2). Catalysed by 2-oxoglutarate dehydrogenase E1 component: LPB19_12735.
5. [Dihydrolipoyllysine-residue succinyltransferase] S-succinyldihydrolipoyllysine <=> Succinyl-CoA + Enzyme N6-(dihydrolipoyl)lysine. Succinyl-CoA + Enzyme N6-(dihydrolipoyl)lysine <=> CoA + [Dihydrolipoyllysine-residue succinyltransferase] S-succinyldihydrolipoyllysine (R02570, EC 2.3.1.61). Catalysed by 2-oxoglutarate dehydrogenase E2 component (dihydrolipoamide succinyltransferase): odhB (LPB19_12730).
6. Enzyme N6-(dihydrolipoyl)lysine <=> Enzyme N6-(lipoyl)lysine. Enzyme N6-(dihydrolipoyl)lysine + NAD+ <=> Enzyme N6-(lipoyl)lysine + NADH + H+ (R07618, EC 1.8.1.4). Catalysed by dihydrolipoyl dehydrogenase: LPB19_01895, lpdA (LPB19_12725).
7. Succinyl-CoA <=> Succinate. ATP + Succinate + CoA <=> ADP + Orthophosphate + Succinyl-CoA (R00405, EC 6.2.1.5). Catalysed by succinyl-CoA synthetase alpha subunit: sucD (LPB19_12715); succinyl-CoA synthetase beta subunit: sucC (LPB19_12720).
8. Succinate <=> Fumarate. Quinone + Succinate <=> Hydroquinone + Fumarate (R02164, EC 1.3.5.1). Catalysed by succinate dehydrogenase flavoprotein subunit: LPB19_12745; succinate dehydrogenase iron-sulfur subunit: LPB19_12740; succinate dehydrogenase cytochrome b subunit: sdhC (LPB19_12755); succinate dehydrogenase membrane anchor subunit: sdhD (LPB19_12750).
9. Fumarate <=> (S)-Malate. (S)-Malate <=> Fumarate + H2O (R01082, EC 4.2.1.2). Catalysed by fumarate hydratase, class I: LPB19_09275; fumarate hydratase, class II: LPB19_01500.
10. (S)-Malate => Oxaloacetate. (S)-Malate + Quinone <=> Oxaloacetate + Hydroquinone (R00361, EC 1.1.5.4). Catalysed by malate dehydrogenase (quinone): mqo (LPB19_05200), LPB19_12025, mqo (LPB19_01450).

[Reaction sequence 2]
1. Pyruvate + Thiamin diphosphate => 2-(alpha-Hydroxyethyl)thiamine diphosphate. Pyruvate + Thiamin diphosphate <=> 2-(alpha-Hydroxyethyl)thiamine diphosphate + CO2 (R00014, EC 1.2.4.1). Catalysed by pyruvate dehydrogenase E1 component: aceE (LPB19_00960).
2. 2-(alpha-Hydroxyethyl)thiamine diphosphate + Enzyme N6-(lipoyl)lysine <=> [Dihydrolipoyllysine-residue acetyltransferase] S-acetyldihydrolipoyllysine + Thiamin diphosphate (R03270, EC 1.2.4.1). Catalysed by pyruvate dehydrogenase E1 component: aceE.
3. [Dihydrolipoyllysine-residue acetyltransferase] S-acetyldihydrolipoyllysine <=> Acetyl-CoA + Enzyme N6-(dihydrolipoyl)lysine. Acetyl-CoA + Enzyme N6-(dihydrolipoyl)lysine <=> CoA + [Dihydrolipoyllysine-residue acetyltransferase] S-acetyldihydrolipoyllysine (R02569, EC 2.3.1.12). Catalysed by pyruvate dehydrogenase E2 component (dihydrolipoyllysine-residue acetyltransferase): LPB19_07640, aceF (LPB19_00955).
* Alternative to steps 1-3: Pyruvate => Acetyl-CoA. Pyruvate + CoA + NAD+ <=> Acetyl-CoA + CO2 + NADH + H+ (R00209, EC 1.2.1.104). Catalysed by pyruvate dehydrogenase E1 component: aceE; dihydrolipoyl dehydrogenase: LPB19_01895, lpdA; pyruvate dehydrogenase E2 component (dihydrolipoyllysine-residue acetyltransferase): LPB19_07640, aceF.
4. Enzyme N6-(dihydrolipoyl)lysine <=> Enzyme N6-(lipoyl)lysine. Reaction R07618 (LPB19_01895, lpdA), as in step 6 of reaction sequence 1.

[Further reactions]
* Oxaloacetate => Phosphoenolpyruvate. ATP + Oxaloacetate <=> ADP + Phosphoenolpyruvate + CO2 (R00341, EC 4.1.1.49). Catalysed by phosphoenolpyruvate carboxykinase (ATP): LPB19_02945.

[Compounds on the reference map, across all species]
Pyruvate; Acetyl-CoA; 2-Oxoglutarate; Oxaloacetate; Succinate; Thiamin diphosphate; Phosphoenolpyruvate; Succinyl-CoA; Fumarate; (S)-Malate; Citrate; Isocitrate; cis-Aconitate; 2-(alpha-Hydroxyethyl)thiamine diphosphate; Oxalosuccinate; 3-Carboxy-1-hydroxypropyl-ThPP; Enzyme N6-(lipoyl)lysine; Enzyme N6-(dihydrolipoyl)lysine; [Dihydrolipoyllysine-residue succinyltransferase] S-succinyldihydrolipoyllysine; [Dihydrolipoyllysine-residue acetyltransferase] S-acetyldihydrolipoyllysine

The pathway described above: Citrate cycle (TCA cycle) - Marinobacter salinisoli
KEGG pathway msan00020
Class: Metabolism > Carbohydrate metabolism

The citrate cycle (TCA cycle, Krebs cycle) is an important aerobic pathway for the final steps of the oxidation of carbohydrates and fatty acids. The cycle starts with acetyl-CoA, the activated form of acetate, derived from glycolysis and pyruvate oxidation for carbohydrates and from beta oxidation of fatty acids. The two-carbon acetyl group in acetyl-CoA is transferred to the four-carbon compound of oxaloacetate to form the six-carbon compound of citrate. In a series of reactions two carbons in citrate are oxidized to CO2 and the reaction pathway supplies NADH for use in the oxidative phosphorylation and other metabolic processes. The pathway also supplies important precursor metabolites including 2-oxoglutarate. At the end of the cycle the remaining four-carbon part is transformed back to oxaloacetate. According to the genome sequence data, many organisms seem to lack genes for the full cycle, but contain genes for specific segments.

[Modules complete in this genome]
* Citrate cycle, first carbon oxidation, oxaloacetate => 2-oxoglutarate (M00010)
* Citrate cycle, second carbon oxidation, 2-oxoglutarate => oxaloacetate (M00011)
* Citrate cycle (TCA cycle, Krebs cycle) (M00009)
* Pyruvate oxidation, pyruvate => acetyl-CoA (M00307)
* Methylcitrate cycle (M00982)

[Related pathways]
* Glycolysis / Gluconeogenesis; Ascorbate and aldarate metabolism; Fatty acid biosynthesis; Fatty acid degradation; Oxidative phosphorylation; Arginine biosynthesis; Alanine, aspartate and glutamate metabolism; Valine, leucine and isoleucine degradation; Tyrosine metabolism; D-Amino acid metabolism; Glyoxylate and dicarboxylate metabolism
